Protein translocation > chloroplast > inner envelope TIC translocation system > regulatory factor (Tic22)
Zea mays, MapMan bin assignment (PLAZA 5.0)

Identifier: 23.1.3.6
Parent bin: Protein translocation > chloroplast > inner envelope TIC translocation system

Genes assigned to this bin (2):
- LOC100216723 (Protein TIC 22-like chloroplastic)
- LOC100285408 (tic22)
